Biotin biosynthesis in Paraflavitalea soli 5GH32-13

Genome GCF_003555545.1 (Bacteroidota); 7 of 8 orthologous groups present.

- UbiE, Ubiquinone/menaquinone biosynthesis C-methylase UbiE/MenG (COG2226): D3H65_RS00575 (WP_119048398.1, 281 aa), D3H65_RS00690 (WP_119048419.1, 272 aa), D3H65_RS02055 (WP_119048661.1, 256 aa), D3H65_RS05930 (WP_119049383.1, 220 aa), D3H65_RS09625 (WP_119050104.1, 242 aa), D3H65_RS10085 (WP_119050190.1, 212 aa), D3H65_RS11260 (WP_119050409.1, 208 aa), D3H65_RS11940 (WP_119054485.1, 202 aa), D3H65_RS15785 (WP_119051235.1, 196 aa), D3H65_RS16765 (WP_119051410.1, 251 aa), D3H65_RS17600 (WP_119051562.1, 240 aa), D3H65_RS17620 (WP_119051566.1, 269 aa), D3H65_RS25315 (WP_211345550.1, 233 aa), D3H65_RS27485 (WP_119054680.1, 250 aa), D3H65_RS32450 (WP_119054286.1, 270 aa)
- CypX, Cytochrome P450 (COG2124; EC 1.14.14.46): D3H65_RS00195 (WP_162915308.1, 384 aa)
- BioF, 7-keto-8-aminopelargonate synthetase (COG0156; EC 2.3.1.47): D3H65_RS07745 (WP_119049734.1, 367 aa), D3H65_RS09875 (WP_245999717.1, 365 aa), D3H65_RS17345 (WP_162915694.1, 383 aa), D3H65_RS24925 (WP_119052905.1, 395 aa), D3H65_RS30800 (WP_119053990.1, 419 aa)
- BioA, Adenosylmethionine-8-amino-7-oxononanoate aminotransferase (COG0161; EC 2.6.1.62): D3H65_RS15250 (WP_119051138.1, 447 aa)
- BioD, Dethiobiotin synthetase (COG0132; EC 6.3.3.3): D3H65_RS13735 (WP_119050864.1, 209 aa)
- BioB, Biotin synthase (COG0502; EC 2.8.1.6): D3H65_RS17715 (WP_119051585.1, 339 aa)
- BirA2, Biotin-protein ligase (COG0340; EC 6.3.4.15): D3H65_RS20780 (WP_245999548.1, 248 aa)
Not found in this genome: BioW (COG1424)
